Carbon metabolism in Kluyveromyces lactis (part 2 of 2)
Subsystem of ecModel_batch_improved (Yeast-Species-GEMs, ec_Kluyveromyces_lactis_GEM), a genome-scale metabolic model of Kluyveromyces lactis. It holds 209 reactions and 86 genes.

101. succinate-CoA ligase (ADP-forming) (No1)
   ADP [mitochondrion] + phosphate [mitochondrion] + succinyl-CoA [mitochondrion] + 1.382e-06 prot_Q6CPP8 [cytoplasm] + 1.382e-06 prot_Q6CXU7 [cytoplasm] → ATP [mitochondrion] + CoA [mitochondrion] + succinate [mitochondrion]
   Genes: Q6CXU7_KLULA and Q6CPP8_KLULA

102. succinate dehydrogenase (ubiquinone-6) (No1)
   succinate [mitochondrion] + ubiquinone-6 [mitochondrion] + 1.6633e-06 prot_F2Z614 [cytoplasm] + 1.6633e-06 prot_Q6CNJ3 [cytoplasm] + 1.6633e-06 prot_Q6CQ12 [cytoplasm] + 1.6633e-06 prot_Q6CQC7 [cytoplasm] → fumarate [mitochondrion] + ubiquinol-6 [mitochondrion]
   Genes: KLLA0_D18117g [Q6CQC7_KLULA] and F2Z614_KLULA and Q6CNJ3_KLULA and Q6CQ12_KLULA

103. fumarase, EC 4.2.1.2
   fumarate + H2O → (S)-malate  (mitochondrion)
   Genes: Q6CSH7_KLULA

104. malic enzyme (NAD), EC 1.1.1.38
   (S)-malate + NAD → CO2 + NADH + pyruvate  (mitochondrion)
   Genes: Q6CMP6_KLULA

105. pyruvate dehydrogenase (No1)
   CoA [mitochondrion] + NAD [mitochondrion] + pyruvate [mitochondrion] + 3.9739e-06 prot_Q6CR80 [cytoplasm] + 3.9739e-06 prot_O13366 [cytoplasm] + 3.9739e-06 prot_Q6CKM3 [cytoplasm] + 3.9739e-06 prot_Q6CL95 [cytoplasm] + 3.9739e-06 prot_Q6CNU8 [cytoplasm] → acetyl-CoA [mitochondrion] + CO2 [mitochondrion] + NADH [mitochondrion]
   Genes: Q6CKM3_KLULA and ODPA_KLULA and Q6CR80_KLULA and Q6CNU8_KLULA and Q6CL95_KLULA

106. acetyl-CoA C-acetyltransferase, EC 2.3.1.9
   2 acetyl-CoA → acetoacetyl-CoA + CoA  (mitochondrion)
   Genes: Q6CR40_KLULA

107. acetyl-CoA C-acetyltransferase (reversible), EC 2.3.1.9
   acetoacetyl-CoA + CoA → 2 acetyl-CoA  (mitochondrion)
   Genes: Q6CR40_KLULA

108. citrate synthase, EC 2.3.3.1
   acetyl-CoA + H2O + oxaloacetate → citrate + CoA + H+  (mitochondrion)
   Genes: F2Z606_KLULA or Q6CN97_KLULA

109. citrate to cis-aconitate(3-) (arm)
   citrate → pmet_r_0302  (mitochondrion)
   Genes: Q6CSW5_KLULA or Q6CUP0_KLULA

110. citrate to cis-aconitate(3-) (No1)
   1.382e-10 prot_Q6CSW5 [cytoplasm] + pmet_r_0302 [mitochondrion] → cis-aconitate [mitochondrion] + H2O [mitochondrion]
   Genes: Q6CSW5_KLULA

111. cis-aconitate(3-) to isocitrate (arm)
   cis-aconitate + H2O → pmet_r_0280  (mitochondrion)
   Genes: Q6CSW5_KLULA or Q6CUP0_KLULA

112. cis-aconitate(3-) to isocitrate (No1)
   pmet_r_0280 [mitochondrion] + 1.382e-10 prot_Q6CSW5 [cytoplasm] → isocitrate [mitochondrion]
   Genes: Q6CSW5_KLULA

113. isocitrate dehydrogenase (NAD+) (No1)
   isocitrate [mitochondrion] + NAD [mitochondrion] + 9.2593e-06 prot_O94229 [cytoplasm] + 9.2593e-06 prot_O94230 [cytoplasm] → 2-oxoglutarate [mitochondrion] + CO2 [mitochondrion] + NADH [mitochondrion]
   Genes: IDH1 [IDH1_KLULA] and IDH2 [IDH2_KLULA]

114. isocitrate dehydrogenase (arm)
   isocitrate + NADP(+) → pmet_r_2131  (mitochondrion)
   Genes: Q6CWK6_KLULA or Q6CKA1_KLULA

115. isocitrate dehydrogenase (No1)
   4.7646e-06 prot_Q6CWK6 [cytoplasm] + pmet_r_2131 [mitochondrion] → 2-oxoglutarate [mitochondrion] + CO2 [mitochondrion] + NADPH [mitochondrion]
   Genes: Q6CWK6_KLULA

116. isocitrate dehydrogenase (No2)
   4.7646e-06 prot_Q6CKA1 [cytoplasm] + pmet_r_2131 [mitochondrion] → 2-oxoglutarate [mitochondrion] + CO2 [mitochondrion] + NADPH [mitochondrion]
   Genes: Q6CKA1_KLULA

117. cis-aconitate(3-) to isocitrate (reversible) (arm)
   isocitrate → pmet_r_0280_REV  (mitochondrion)
   Genes: Q6CSW5_KLULA or Q6CUP0_KLULA

118. cis-aconitate(3-) to isocitrate (reversible) (No1)
   1.382e-10 prot_Q6CSW5 [cytoplasm] + pmet_r_0280_REV [mitochondrion] → cis-aconitate [mitochondrion] + H2O [mitochondrion]
   Genes: Q6CSW5_KLULA

119. citrate to cis-aconitate(3-) (reversible) (arm)
   cis-aconitate + H2O → pmet_r_0302_REV  (mitochondrion)
   Genes: Q6CSW5_KLULA or Q6CUP0_KLULA

120. citrate to cis-aconitate(3-) (reversible) (No1)
   1.382e-10 prot_Q6CSW5 [cytoplasm] + pmet_r_0302_REV [mitochondrion] → citrate [mitochondrion]
   Genes: Q6CSW5_KLULA

121. citrate to cis-aconitate(3-) (reversible) (No2)
   1.382e-10 prot_Q6CUP0 [cytoplasm] + pmet_r_0302_REV [mitochondrion] → citrate [mitochondrion]
   Genes: Q6CUP0_KLULA

122. cis-aconitate(3-) to isocitrate (reversible) (No2)
   1.382e-10 prot_Q6CUP0 [cytoplasm] + pmet_r_0280_REV [mitochondrion] → cis-aconitate [mitochondrion] + H2O [mitochondrion]
   Genes: Q6CUP0_KLULA

123. cis-aconitate(3-) to isocitrate (No2)
   pmet_r_0280 [mitochondrion] + 1.382e-10 prot_Q6CUP0 [cytoplasm] → isocitrate [mitochondrion]
   Genes: Q6CUP0_KLULA

124. citrate to cis-aconitate(3-) (No2)
   1.382e-10 prot_Q6CUP0 [cytoplasm] + pmet_r_0302 [mitochondrion] → cis-aconitate [mitochondrion] + H2O [mitochondrion]
   Genes: Q6CUP0_KLULA

125. malic enzyme (NADP), EC 1.1.1.38
   (S)-malate + NADP(+) → CO2 + NADPH + pyruvate  (mitochondrion)
   Genes: Q6CMP6_KLULA

126. fumarase (reversible), EC 4.2.1.2
   (S)-malate → fumarate + H2O  (mitochondrion)
   Genes: Q6CSH7_KLULA

127. succinate dehydrogenase (ubiquinone-6) (reversible) (No1)
   fumarate [mitochondrion] + ubiquinol-6 [mitochondrion] + 4.6296e-06 prot_F2Z614 [cytoplasm] + 4.6296e-06 prot_Q6CNJ3 [cytoplasm] + 4.6296e-06 prot_Q6CQ12 [cytoplasm] + 4.6296e-06 prot_Q6CQC7 [cytoplasm] → succinate [mitochondrion] + ubiquinone-6 [mitochondrion]
   Genes: KLLA0_D18117g [Q6CQC7_KLULA] and F2Z614_KLULA and Q6CNJ3_KLULA and Q6CQ12_KLULA

128. malate dehydrogenase (No1)
   (S)-malate [mitochondrion] + NAD [mitochondrion] + 1.5432e-05 prot_Q6CIK3 [cytoplasm] → H+ [mitochondrion] + NADH [mitochondrion] + oxaloacetate [mitochondrion]
   Genes: Q6CIK3_KLULA

129. 2-methylcitrate synthase, EC 2.3.3.1
   H2O + oxaloacetate + propionyl-CoA → 2-methylcitrate + CoA + H+  (mitochondrion)
   Genes: Q6CN97_KLULA

130. malate dehydrogenase (reversible) (No1)
   H+ [mitochondrion] + NADH [mitochondrion] + oxaloacetate [mitochondrion] + 6.101e-08 prot_Q6CIK3 [cytoplasm] → (S)-malate [mitochondrion] + NAD [mitochondrion]
   Genes: Q6CIK3_KLULA

131. acetyl-CoA synthetase (arm)
   acetate + ATP + CoA → pmet_r_0113  (mitochondrion)
   Genes: ACS2 [ACS2_KLULA] or ACS1 [ACS1_KLULA]

132. acetyl-CoA synthetase (No1)
   4.1708e-06 prot_Q9Y7B5 [cytoplasm] + pmet_r_0113 [mitochondrion] → acetyl-CoA [mitochondrion] + AMP [mitochondrion] + diphosphate [mitochondrion]
   Genes: ACS2 [ACS2_KLULA]

133. acetyl-CoA synthetase (No2)
   4.1708e-06 prot_O60011 [cytoplasm] + pmet_r_0113 [mitochondrion] → acetyl-CoA [mitochondrion] + AMP [mitochondrion] + diphosphate [mitochondrion]
   Genes: ACS1 [ACS1_KLULA]

134. acetyl-CoA synthetase nuclear (arm)
   acetate + ATP + CoA → pmet_r_0114  (nucleus)
   Genes: ACS2 [ACS2_KLULA] or ACS1 [ACS1_KLULA]

135. acetyl-CoA synthetase nuclear (No1)
   4.1708e-06 prot_Q9Y7B5 [cytoplasm] + pmet_r_0114 [nucleus] → acetyl-CoA [nucleus] + AMP [nucleus] + diphosphate [nucleus]
   Genes: ACS2 [ACS2_KLULA]

136. acetyl-CoA synthetase nuclear (No2)
   4.1708e-06 prot_O60011 [cytoplasm] + pmet_r_0114 [nucleus] → acetyl-CoA [nucleus] + AMP [nucleus] + diphosphate [nucleus]
   Genes: ACS1 [ACS1_KLULA]

137. aldehyde dehydrogenase (2-methylbutanol, NAD) (arm)
   2-methylbutanal + H+ + NADH → pmet_r_0166  (cytoplasm)
   Genes: ADH2_KLULA or Q6CR27_KLULA or ADH3 [ADH3_KLULA] or ADH3 [ADH3_KLULA] or ADH4 [ADH4_KLULA]

138. aldehyde dehydrogenase (2-methylbutanol, NAD) (No1)
   1.6876e-07 prot_P49383 + pmet_r_0166 → 2-methylbutanol + NAD  (cytoplasm)
   Genes: ADH2_KLULA

139. aldehyde dehydrogenase (2-methylbutanol, NAD) (No2)
   pmet_r_0166 + 8.0515e-06 prot_Q6CR27 → 2-methylbutanol + NAD  (cytoplasm)
   Genes: Q6CR27_KLULA

140. aldehyde dehydrogenase (2-methylbutanol, NAD) (No3)
   1.6876e-07 prot_P49384 + pmet_r_0166 → 2-methylbutanol + NAD  (cytoplasm)
   Genes: ADH3 [ADH3_KLULA]

141. aldehyde dehydrogenase (2-methylbutanol, NAD) (No4)
   1.6876e-07 prot_P49385 + pmet_r_0166 → 2-methylbutanol + NAD  (cytoplasm)
   Genes: ADH3 [ADH3_KLULA]

142. aldehyde dehydrogenase (2-phenylethanol, NAD) (arm)
   H+ + NADH + phenylacetaldehyde → pmet_r_0169  (cytoplasm)
   Genes: ADH2_KLULA or Q6CR27_KLULA or ADH3 [ADH3_KLULA] or ADH3 [ADH3_KLULA] or ADH4 [ADH4_KLULA]

143. aldehyde dehydrogenase (2-phenylethanol, NAD) (No1)
   1.6876e-07 prot_P49383 + pmet_r_0169 → 2-phenylethanol + NAD  (cytoplasm)
   Genes: ADH2_KLULA

144. aldehyde dehydrogenase (2-phenylethanol, NAD) (No2)
   8.0515e-06 prot_Q6CR27 + pmet_r_0169 → 2-phenylethanol + NAD  (cytoplasm)
   Genes: Q6CR27_KLULA

145. aldehyde dehydrogenase (2-phenylethanol, NAD) (No3)
   1.6876e-07 prot_P49384 + pmet_r_0169 → 2-phenylethanol + NAD  (cytoplasm)
   Genes: ADH3 [ADH3_KLULA]

146. aldehyde dehydrogenase (2-phenylethanol, NAD) (No4)
   1.6876e-07 prot_P49385 + pmet_r_0169 → 2-phenylethanol + NAD  (cytoplasm)
   Genes: ADH3 [ADH3_KLULA]

147. aldehyde dehydrogenase (isoamyl alcohol, NAD) (arm)
   3-methylbutanal + H+ + NADH → pmet_r_0179  (cytoplasm)
   Genes: ADH2_KLULA or Q6CR27_KLULA or ADH3 [ADH3_KLULA] or ADH3 [ADH3_KLULA] or ADH4 [ADH4_KLULA]

148. aldehyde dehydrogenase (isoamyl alcohol, NAD) (No1)
   1.6876e-07 prot_P49383 + pmet_r_0179 → isoamylol + NAD  (cytoplasm)
   Genes: ADH2_KLULA

149. aldehyde dehydrogenase (isoamyl alcohol, NAD) (No2)
   8.0515e-06 prot_Q6CR27 + pmet_r_0179 → isoamylol + NAD  (cytoplasm)
   Genes: Q6CR27_KLULA

150. aldehyde dehydrogenase (isoamyl alcohol, NAD) (No3)
   1.6876e-07 prot_P49384 + pmet_r_0179 → isoamylol + NAD  (cytoplasm)
   Genes: ADH3 [ADH3_KLULA]

151. aldehyde dehydrogenase (isoamyl alcohol, NAD) (No4)
   1.6876e-07 prot_P49385 + pmet_r_0179 → isoamylol + NAD  (cytoplasm)
   Genes: ADH3 [ADH3_KLULA]

152. aldehyde dehydrogenase (isobutyl alcohol, NAD) (arm)
   H+ + isobutyraldehyde + NADH → pmet_r_0182  (cytoplasm)
   Genes: ADH2_KLULA or Q6CR27_KLULA or ADH3 [ADH3_KLULA] or ADH3 [ADH3_KLULA] or ADH4 [ADH4_KLULA]

153. aldehyde dehydrogenase (isobutyl alcohol, NAD) (No1)
   1.6876e-07 prot_P49383 + pmet_r_0182 → isobutanol + NAD  (cytoplasm)
   Genes: ADH2_KLULA

154. aldehyde dehydrogenase (isobutyl alcohol, NAD) (No2)
   8.0515e-06 prot_Q6CR27 + pmet_r_0182 → isobutanol + NAD  (cytoplasm)
   Genes: Q6CR27_KLULA

155. aldehyde dehydrogenase (isobutyl alcohol, NAD) (No3)
   1.6876e-07 prot_P49384 + pmet_r_0182 → isobutanol + NAD  (cytoplasm)
   Genes: ADH3 [ADH3_KLULA]

156. aldehyde dehydrogenase (isobutyl alcohol, NAD) (No4)
   1.6876e-07 prot_P49385 + pmet_r_0182 → isobutanol + NAD  (cytoplasm)
   Genes: ADH3 [ADH3_KLULA]

157. aldehyde dehydrogenase (tryptophol, NAD) (arm)
   H+ + indol-3-ylacetaldehyde + NADH → pmet_r_0186  (cytoplasm)
   Genes: ADH2_KLULA or Q6CR27_KLULA or ADH3 [ADH3_KLULA] or ADH3 [ADH3_KLULA] or ADH4 [ADH4_KLULA]

158. aldehyde dehydrogenase (tryptophol, NAD) (No1)
   1.6876e-07 prot_P49383 + pmet_r_0186 → NAD + tryptophol  (cytoplasm)
   Genes: ADH2_KLULA

159. aldehyde dehydrogenase (tryptophol, NAD) (No2)
   8.0515e-06 prot_Q6CR27 + pmet_r_0186 → NAD + tryptophol  (cytoplasm)
   Genes: Q6CR27_KLULA

160. aldehyde dehydrogenase (tryptophol, NAD) (No3)
   1.6876e-07 prot_P49384 + pmet_r_0186 → NAD + tryptophol  (cytoplasm)
   Genes: ADH3 [ADH3_KLULA]

161. aldehyde dehydrogenase (tryptophol, NAD) (No4)
   1.6876e-07 prot_P49385 + pmet_r_0186 → NAD + tryptophol  (cytoplasm)
   Genes: ADH3 [ADH3_KLULA]

162. catalase (No1)
   2 hydrogen peroxide + 2.2222e-09 prot_Q6CQS8 → 2 H2O + oxygen  (cytoplasm)
   Genes: Q6CQS8_KLULA

163. catalase (No1)
   2 hydrogen peroxide [peroxisome] + 2.2222e-09 prot_Q6CR58 [cytoplasm] → 2 H2O [peroxisome] + oxygen [peroxisome]
   Genes: Q6CR58_KLULA

164. cysteine synthase (No1)
   hydrogen sulfide + O-acetyl-L-serine + 1.1973e-06 prot_Q92441 → acetate + H+ + L-cysteine  (cytoplasm)
   Genes: CYSD_KLULA

165. acetyl-CoA synthetase (arm)
   acetate + ATP + CoA → pmet_r_0112  (cytoplasm)
   Genes: ACS2 [ACS2_KLULA] or ACS1 [ACS1_KLULA]

166. acetyl-CoA synthetase (No1)
   pmet_r_0112 + 4.1708e-06 prot_Q9Y7B5 → acetyl-CoA + AMP + diphosphate  (cytoplasm)
   Genes: ACS2 [ACS2_KLULA]

167. acetyl-CoA C-acetyltransferase, EC 2.3.1.9
   2 acetyl-CoA → acetoacetyl-CoA + CoA  (cytoplasm)
   Genes: Q6CR40_KLULA

168. acetyl-CoA C-acetyltransferase (reversible), EC 2.3.1.9
   acetoacetyl-CoA + CoA → 2 acetyl-CoA  (cytoplasm)
   Genes: Q6CR40_KLULA

169. malate synthase (No1)
   acetyl-CoA + glyoxylate + H2O + 9.992e-06 prot_Q6CIU4 → (S)-malate + CoA + H+  (cytoplasm)
   Genes: Q6CIU4_KLULA

170. acetyl-CoA synthetase (No2)
   pmet_r_0112 + 4.1708e-06 prot_O60011 → acetyl-CoA + AMP + diphosphate  (cytoplasm)
   Genes: ACS1 [ACS1_KLULA]

171. hexokinase (D-fructose:ATP) (No1)
   ATP + D-fructose + 4.4587e-06 prot_P33284 → ADP + D-fructose 6-phosphate + H+  (cytoplasm)
   Genes: HXK_KLULA

172. hexokinase (D-glucose:ATP) (arm)
   ATP + D-glucose → pmet_r_0534  (cytoplasm)
   Genes: HXKG_KLULA or HXK_KLULA

173. hexokinase (D-glucose:ATP) (No1)
   pmet_r_0534 + 1.8618e-07 prot_Q6CUZ3 → ADP + D-glucose 6-phosphate + H+  (cytoplasm)
   Genes: HXKG_KLULA

174. hexokinase (D-glucose:ATP) (No2)
   0.00016633 prot_P33284 + pmet_r_0534 → ADP + D-glucose 6-phosphate + H+  (cytoplasm)
   Genes: HXK_KLULA

175. hexokinase (D-mannose:ATP) (No1)
   ATP + D-mannose + 4.4587e-06 prot_P33284 → ADP + D-mannose 6-phosphate + H+  (cytoplasm)
   Genes: HXK_KLULA

176. isocitrate dehydrogenase (NADP+), peroxisomal (arm)
   isocitrate + NADP(+) → pmet_r_0661  (peroxisome)
   Genes: Q6CWK6_KLULA or Q6CKA1_KLULA

177. isocitrate dehydrogenase (NADP+), peroxisomal (No1)
   4.7646e-06 prot_Q6CWK6 [cytoplasm] + pmet_r_0661 [peroxisome] → 2-oxoglutarate [peroxisome] + CO2 [peroxisome] + NADPH [peroxisome]
   Genes: Q6CWK6_KLULA

178. aspartate transaminase, EC 2.6.1.1
   2-oxoglutarate + L-aspartate → L-glutamate + oxaloacetate  (peroxisome)
   Genes: Q6CJL3_KLULA

179. tyrosine transaminase, EC 2.6.1.1
   3-(4-hydroxyphenyl)pyruvate + L-glutamate → 2-oxoglutarate + L-tyrosine  (peroxisome)
   Genes: Q6CJL3_KLULA

180. L-erythro-4-hydroxyglutamate:2-oxoglutarate aminotransferase, EC 2.6.1.1
   2-oxoglutarate + erythro-4-hydroxy-L-glutamic acid → 4-hydroxy-2-oxoglutarate + L-glutamate  (peroxisome)
   Genes: Q6CJL3_KLULA

181. aspartate transaminase (reversible), EC 2.6.1.1
   L-glutamate + oxaloacetate → 2-oxoglutarate + L-aspartate  (peroxisome)
   Genes: Q6CJL3_KLULA

182. citrate synthase, peroxisomal, EC 2.3.3.16
   acetyl-CoA + H2O + oxaloacetate → citrate + CoA + H+  (peroxisome)
   Genes: F2Z606_KLULA

183. malate dehydrogenase, peroxisomal (reversible) (No1)
   H+ [peroxisome] + NADH [peroxisome] + oxaloacetate [peroxisome] + 6.101e-08 prot_Q6CJP3 [cytoplasm] → (S)-malate [peroxisome] + NAD [peroxisome]
   Genes: Q6CJP3_KLULA

184. malate dehydrogenase, peroxisomal (No1)
   (S)-malate [peroxisome] + NAD [peroxisome] + 1.5432e-05 prot_Q6CJP3 [cytoplasm] → H+ [peroxisome] + NADH [peroxisome] + oxaloacetate [peroxisome]
   Genes: Q6CJP3_KLULA

185. isocitrate dehydrogenase (NADP+), peroxisomal (No2)
   4.7646e-06 prot_Q6CKA1 [cytoplasm] + pmet_r_0661 [peroxisome] → 2-oxoglutarate [peroxisome] + CO2 [peroxisome] + NADPH [peroxisome]
   Genes: Q6CKA1_KLULA

186. L-threonine deaminase (No1)
   L-threonine [mitochondrion] + 9.6787e-07 prot_Q6CMJ3 [cytoplasm] → 2-oxobutanoate [mitochondrion] + ammonium [mitochondrion]
   Genes: Q6CMJ3_KLULA

187. malate synthase (No1)
   acetyl-CoA [peroxisome] + glyoxylate [peroxisome] + H2O [peroxisome] + 9.992e-06 prot_Q6CIU4 [cytoplasm] → (S)-malate [peroxisome] + CoA [peroxisome] + H+ [peroxisome]
   Genes: Q6CIU4_KLULA

188. O-acetylhomoserine (thiol)-lyase (No1)
   methanethiol + O-acetyl-L-homoserine + 1.2801e-07 prot_Q92441 → acetate + H+ + L-methionine  (cytoplasm)
   Genes: CYSD_KLULA

189. O-acetylhomoserine (thiol)-lyase (No1)
   hydrogen sulfide + O-acetyl-L-homoserine + 2.3148e-05 prot_Q92441 → acetate + H+ + L-homocysteine  (cytoplasm)
   Genes: CYSD_KLULA

190. tetrahydrofolate aminomethyltransferase (No1)
   5,10-methenyl-THF [mitochondrion] + H2O [mitochondrion] + 3.0899e-07 prot_Q6CR09 [cytoplasm] + 3.0899e-07 prot_Q6CR80 [cytoplasm] + 3.0899e-07 prot_Q6CW56 [cytoplasm] + 3.0899e-07 prot_Q6CY31 [cytoplasm] → 5-formyltetrahydrofolic acid [mitochondrion] + H+ [mitochondrion]
   Genes: Q6CY31_KLULA and Q6CW56_KLULA and Q6CR80_KLULA and Q6CR09_KLULA

191. alanine glyoxylate aminotransferase, EC 2.6.1.44
   glyoxylate + L-alanine → L-glycine + pyruvate  (cytoplasm)
   Genes: Q6CKQ2_KLULA

192. citrate to cis-aconitate(3-), cytoplasmic (arm)
   citrate → pmet_r_0303  (cytoplasm)
   Genes: Q6CSW5_KLULA or Q6CUP0_KLULA

193. citrate to cis-aconitate(3-), cytoplasmic (No1)
   1.382e-10 prot_Q6CSW5 + pmet_r_0303 → cis-aconitate + H2O  (cytoplasm)
   Genes: Q6CSW5_KLULA

194. cis-aconitate(3-) to isocitrate (arm)
   cis-aconitate + H2O → pmet_r_2305  (cytoplasm)
   Genes: Q6CSW5_KLULA or Q6CUP0_KLULA

195. cis-aconitate(3-) to isocitrate (No1)
   1.382e-10 prot_Q6CSW5 + pmet_r_2305 → isocitrate  (cytoplasm)
   Genes: Q6CSW5_KLULA

196. isocitrate lyase (No1)
   isocitrate + 3.2951e-05 prot_Q8NJ72 → glyoxylate + succinate  (cytoplasm)
   Genes: ACEA_KLULA

197. cis-aconitate(3-) to isocitrate (reversible) (arm)
   isocitrate → pmet_r_2305_REV  (cytoplasm)
   Genes: Q6CSW5_KLULA or Q6CUP0_KLULA

198. cis-aconitate(3-) to isocitrate (reversible) (No1)
   1.382e-10 prot_Q6CSW5 + pmet_r_2305_REV → cis-aconitate + H2O  (cytoplasm)
   Genes: Q6CSW5_KLULA

199. citrate to cis-aconitate(3-), cytoplasmic (reversible) (arm)
   cis-aconitate + H2O → pmet_r_0303_REV  (cytoplasm)
   Genes: Q6CSW5_KLULA or Q6CUP0_KLULA

200. citrate to cis-aconitate(3-), cytoplasmic (reversible) (No1)
   1.382e-10 prot_Q6CSW5 + pmet_r_0303_REV → citrate  (cytoplasm)
   Genes: Q6CSW5_KLULA

201. citrate to cis-aconitate(3-), cytoplasmic (reversible) (No2)
   1.382e-10 prot_Q6CUP0 + pmet_r_0303_REV → citrate  (cytoplasm)
   Genes: Q6CUP0_KLULA

202. cis-aconitate(3-) to isocitrate (reversible) (No2)
   1.382e-10 prot_Q6CUP0 + pmet_r_2305_REV → cis-aconitate + H2O  (cytoplasm)
   Genes: Q6CUP0_KLULA

203. cis-aconitate(3-) to isocitrate (No2)
   1.382e-10 prot_Q6CUP0 + pmet_r_2305 → isocitrate  (cytoplasm)
   Genes: Q6CUP0_KLULA

204. citrate to cis-aconitate(3-), cytoplasmic (No2)
   1.382e-10 prot_Q6CUP0 + pmet_r_0303 → cis-aconitate + H2O  (cytoplasm)
   Genes: Q6CUP0_KLULA

205. formaldehyde dehydrogenase (No1)
   formaldehyde + glutathione + NAD + 3.1458e-06 prot_Q6CR27 → H+ + NADH + S-formylglutathione  (cytoplasm)
   Genes: Q6CR27_KLULA

206. S-formylglutathione hydralase (No1)
   H2O + S-formylglutathione + 2.3946e-06 prot_Q6CLM1 → formate + glutathione + H+  (cytoplasm)
   Genes: KLLA0_F01947g [Q6CLM1_KLULA]

207. S-formylglutathione hydralase (reversible) (No1)
   formate + glutathione + H+ + 2.3946e-06 prot_Q6CLM1 → H2O + S-formylglutathione  (cytoplasm)
   Genes: KLLA0_F01947g [Q6CLM1_KLULA]

208. itaconate-CoA ligase (ADP-forming) (No1)
   ATP [mitochondrion] + CoA [mitochondrion] + itaconate [mitochondrion] + 4.7241e-06 prot_Q6CPP8 [cytoplasm] + 4.7241e-06 prot_Q6CXU7 [cytoplasm] → ADP [mitochondrion] + itaconyl-CoA [mitochondrion] + phosphate [mitochondrion]
   Genes: Q6CXU7_KLULA and Q6CPP8_KLULA

209. itaconate-CoA ligase (ADP-forming) (reversible) (No1)
   ADP [mitochondrion] + itaconyl-CoA [mitochondrion] + phosphate [mitochondrion] + 1.2626e-05 prot_Q6CPP8 [cytoplasm] + 1.2626e-05 prot_Q6CXU7 [cytoplasm] → ATP [mitochondrion] + CoA [mitochondrion] + itaconate [mitochondrion]
   Genes: Q6CXU7_KLULA and Q6CPP8_KLULA